Integrin signaling - Astur gentilis (Northern goshawk)
KEGG pathway agen04518
Organism: Astur gentilis (Northern goshawk) (Eukaryotes > Animals > Birds > Accipitriformes)
Projected from a reference pathway through KEGG orthologs, so not all of it need apply to this organism.
Only part of this genome's gene assignments is listed here.

[Interactions and regulation (reference wiring, genes placed by orthology)]
* LAMC3 group (LAMC3, LAMB4, LAMA2, LAMA1, LAMA5, LAMA3, LAMA4, LAMB1, LAMB3, LAMC1, LAMC2, 126049704 [LAMB2], 126049705 [LAMB2]) activates the complex of ITGB1 + ITGA3.
* FN1 activates the complex of ITGB1 + ITGA5.
* FN1 activates the complex of ITGAV + ITGB1.
* COL1A2 group (COL1A2, COL1A1, COL2A1, COL4A3, COL4A4, COL4A6, COL4A5, COL4A2, COL4A1, COL6A3, COL6A2, COL6A1, COL9A3, COL9A1, COL9A2) activates the complex of ITGB1 + ITGA1.
* LAMC3 group activates the complex of ITGB1 + ITGA1.
* COL1A2 group activates the complex of ITGA2 + ITGB1.
* LAMC3 group activates the complex of ITGA2 + ITGB1.
* CHAD activates the complex of ITGA2 + ITGB1.
* RELN activates the complex of ITGB1 + ITGA3.
* THBS4 group (THBS4, THBS3, COMP, THBS2, THBS1) activates the complex of ITGB1 + ITGA3.
* LAMC3 group activates the complex of ITGB1 + ITGA6.
* SPP1 activates the complex of ITGA9 + ITGB1.
* TNXB group (TNXB, TNN, TNR, TNC) activates the complex of ITGA9 + ITGB1.
* MADCAM1 activates the complex of ITGB1 + ITGA4.
* 126040274 [CDH1] activates the complex of ITGAE + ITGB7.
* C3 activates ITGB2.
* FGA/FGB/FGG activates ITGB2.
* FN1 activates the complex of ITGA8 + ITGB1.
* VTN activates the complex of ITGA8 + ITGB1.
* TNXB group activates the complex of ITGA8 + ITGB1.
* FBN1 activates the complex of ITGB1 + ITGA5.
* SPP1 activates the complex of ITGB1 + ITGA5.
* THBS4 group activates the complex of ITGB1 + ITGA5.
* SPP1 activates the complex of ITGAV + ITGB1.
* VTN activates the complex of ITGAV + ITGB1.
* VTN activates the complex of ITGAV + ITGB3.
* FN1 activates the complex of ITGAV + ITGB3.
* VWF activates the complex of ITGAV + ITGB3.
* SPP1 activates the complex of ITGAV + ITGB3.
* COL1A2 group activates the complex of ITGA10 + ITGB1.
* COL1A2 group activates the complex of ITGA11 + ITGB1.
* LAMC3 group activates the complex of ITGB1 + ITGA7.
* LAMC3 group activates the complex of ITGA6 + ITGB4.
* FN1 activates the complex of ITGA4 + ITGB7.
* FN1 activates the complex of ITGB1 + ITGA4.
* SPP1 activates the complex of ITGB1 + ITGA4.
* THBS4 group activates the complex of ITGB1 + ITGA4.
* MADCAM1 activates the complex of ITGA4 + ITGB7.
* C3 activates ITGB2.
* FGA/FGB/FGG activates ITGB2.
* FGA/FGB/FGG activates ITGB2.
* The complex of NPNT + FRAS1 activates the complex of ITGA8 + ITGB1.
* FN1 activates the complex of ITGA2B + ITGB3.
* VWF activates the complex of ITGA2B + ITGB3.
* THBS4 group activates the complex of ITGA2B + ITGB3.
* FGA/FGB/FGG activates the complex of ITGA2B + ITGB3.
* THBS4 group activates the complex of ITGAV + ITGB3.
* VTN activates the complex of ITGAV + ITGB5.
* IBSP activates the complex of ITGAV + ITGB5.
* SPP1 activates the complex of ITGAV + ITGB5.
* FGA/FGB/FGG activates the complex of ITGAV + ITGB3.
* TGFB1 activates the complex of ITGAV + ITGB5.
* SPP1 activates the complex of ITGA4 + ITGB7.
* FN1 activates ITGB2.
* VTN activates the complex of ITGA2B + ITGB3.
* FN1 activates the complex of ITGB6 + ITGAV.
* TNXB group activates the complex of ITGB6 + ITGAV.
* FN1 activates the complex of ITGB8 + ITGAV.
* TGFB1 activates the complex of ITGB6 + ITGAV.
* TGFB1 activates the complex of ITGB8 + ITGAV.
* CHAD group (LAMC3, CHAD, COL1A2, COL1A1, COL2A1, COL4A3, COL4A4, COL4A6, COL4A5, COL4A2, COL4A1, COL6A3, COL6A2, COL6A1, COL9A3, COL9A1, COL9A2, THBS4, THBS3, COMP, THBS2, FBN1, FGA, FGB, FGG, LAMB4, FN1, NPNT, LAMA2, LAMA1, TNXB, TNN, TNR, TNC, IBSP, LAMA5, LAMA3, LAMA4, LAMB1, LAMB3, LAMC1, LAMC2, RELN, SPP1, TGFB1, THBS1, C3, VTN, VWF, FRAS1, MADCAM1, 126049704 [LAMB2], 126049705 [LAMB2], 126040274 [CDH1]) activates the complex of ITGB1 group (ITGB1, ITGB2, ITGB3, ITGB4, ITGB5, ITGB6, ITGB7, ITGB8) + ITGA11 group (ITGA11, ITGA6, ITGA1, ITGA2, ITGA2B, ITGA3, ITGA4, ITGA5, ITGA7, ITGA9, ITGAE, ITGAV, ITGA10, ITGA8, 126036652 [ITGAL]).
* The complex of ITGB1 group + ITGA11 group activates FLNA/FLNB, TLN1/TLN2/126035546 [TLN], VCL, PXN, ACTN4/ACTN1, FERMT2/FERMT1, the complex of PARVA/PARVB/PARVG + ILK, PTK2 and SRC.
* PXN activates ACTG1/ACTB/126043292 [ACTB_G1].
* VCL activates ACTG1/ACTB/126043292 [ACTB_G1].
* TLN1/TLN2/126035546 [TLN] activates ACTG1/ACTB/126043292 [ACTB_G1].
* FLNA/FLNB activates ACTG1/ACTB/126043292 [ACTB_G1].
* The complex of PARVA/PARVB/PARVG + ILK activates ACTG1/ACTB/126043292 [ACTB_G1] and ARHGEF6.
* ARHGEF6 activates RAC1 group (RAC1, RAC2, RAC3, 126041053 [RAC1]) and CDC42.
* CDC42 indirectly activates ACTG1/ACTB/126043292 [ACTB_G1].
* RAC1 group indirectly activates ACTG1/ACTB/126043292 [ACTB_G1].
* ACTN4/ACTN1 activates ACTG1/ACTB/126043292 [ACTB_G1].
* SRC activates PIK3R1 group (PIK3R1, PIK3R2, PIK3R3, PIK3CD, PIK3CB, PIK3CA).
* PIK3R1 group indirectly activates AKT2/AKT1/AKT3.
* AKT2/AKT1/AKT3 activates MTOR by phosphorylation.
* PTK2 activates PIK3R1 group.
* ILK inhibits GSK3B by phosphorylation.
* ILK activates AKT2/AKT1/AKT3 by phosphorylation.
* GSK3B inhibits CTNNB1 by phosphorylation.
* CTNNB1 indirectly activates CCND1/CCND2/CCND3.
* EGF group (EGF, VEGFC, VEGFD, HGF, IGF1, PDGFA, PDGFB, PGF, PDGFD, PDGFC, VEGFA) activates EGFR group (EGFR, ERBB2, FLT1, FLT4, IGF1R, KDR, MET, PDGFRA, PDGFRB, 126050133 [FLT1]).

[Genes]
* PIK3CD (126038725): phosphatidylinositol 4,5-bisphosphate 3-kinase catalytic subunit delta isoform isoform X1 [K00922; EC 2.7.1.153]
* PIK3CB (126039498): phosphatidylinositol 4,5-bisphosphate 3-kinase catalytic subunit beta isoform [K00922; EC 2.7.1.153]
* PIK3CA (126039662): phosphatidylinositol 4,5-bisphosphate 3-kinase catalytic subunit alpha isoform [K00922; EC 2.7.1.153]
* CTNNB1 (126045759): catenin beta-1 isoform X1 [K02105]
* PIK3R1 (126035899): phosphatidylinositol 3-kinase regulatory subunit alpha isoform X1 [K02649]
* PIK3R2 (126041847): phosphatidylinositol 3-kinase regulatory subunit beta [K02649]
* PIK3R3 (126041935): phosphatidylinositol 3-kinase regulatory subunit gamma isoform X1 [K02649]
* GSK3B (126048805): glycogen synthase kinase-3 beta isoform X1 [K03083; EC 2.7.11.26]
* VWF (126047915): von Willebrand factor [K03900]
* FGA (126044921): fibrinogen alpha chain [K03903]
* FGB (126044728): fibrinogen beta chain [K03904]
* FGG (126044694): fibrinogen gamma chain [K03905]
* C3 (126043161): complement C3 [K03990]
* EGF (126044935): pro-epidermal growth factor isoform X1 [K04357]
* PDGFA (126034072): platelet-derived growth factor subunit A isoform X1 [K04359]
* EGFR (126045454): epidermal growth factor receptor isoform X1 [K04361; EC 2.7.10.1]
* PDGFRA (126051775): platelet-derived growth factor receptor alpha isoform X1 [K04363; EC 2.7.10.1]
* RAC1 (126033973): ras-related C3 botulinum toxin substrate 1 isoform X1 [K04392]
* 126041053: LOW QUALITY PROTEIN: ras-related C3 botulinum toxin substrate 1-like [K04392]
* CDC42 (126037725): cell division control protein 42 homolog isoform X1 [K04393]
* FLNA (126035165): LOW QUALITY PROTEIN: filamin-A [K04437]
* AKT2 (126036142): RAC-beta serine/threonine-protein kinase [K04456; EC 2.7.11.1]
* AKT1 (126050514): RAC-alpha serine/threonine-protein kinase isoform X1 [K04456; EC 2.7.11.1]
* AKT3 (126051764): RAC-gamma serine/threonine-protein kinase isoform X1 [K04456; EC 2.7.11.1]
* CCND1 (126046852): G1/S-specific cyclin-D1 [K04503]
* THBS4 (126035659): thrombospondin-4 [K04659]
* THBS3 (126041027): thrombospondin-3 [K04659]
* COMP (126041501): cartilage oligomeric matrix protein [K04659]
* THBS2 (126051639): thrombospondin-2 isoform X1 [K04659]
* ERBB2 (126038617): receptor tyrosine-protein kinase erbB-2 isoform X1 [K05083; EC 2.7.10.1]
* IGF1R (126043427): insulin-like growth factor 1 receptor isoform X1 [K05087; EC 2.7.10.1]
* PDGFRB (126050952): platelet-derived growth factor receptor beta [K05089; EC 2.7.10.1]
* FLT1 (126048371): vascular endothelial growth factor receptor 1 isoform X1 [K05096; EC 2.7.10.1]
* 126050133: vascular endothelial growth factor receptor kdr-like isoform X1 [K05096; EC 2.7.10.1]
* FLT4 (126051092): vascular endothelial growth factor receptor 3 isoform X1 [K05097; EC 2.7.10.1]
* KDR (126051770): vascular endothelial growth factor receptor 2 [K05098; EC 2.7.10.1]
* MET (126044569): hepatocyte growth factor receptor [K05099; EC 2.7.10.1]
* VEGFA (126051504): vascular endothelial growth factor A isoform X1 [K05448]
* VEGFC (126037563): vascular endothelial growth factor C isoform X1 [K05449]
* VEGFD (126052894): vascular endothelial growth factor D [K05449]
* PDGFD (126048418): platelet-derived growth factor D isoform X1 [K05450]
* PDGFC (126052801): platelet-derived growth factor C [K05450]
* IGF1 (126048035): insulin-like growth factor I [K05459]
* HGF (126044501): hepatocyte growth factor isoform X1 [K05460]
* LAMC1 (126041780): laminin subunit gamma-1 [K05635]
* LAMB1 (126044339): laminin subunit beta-1 isoform X1 [K05636]
* LAMA2 (126038551): laminin subunit alpha-2 isoform X1 [K05637]
* LAMA1 (126051216): laminin subunit alpha-1 [K05637]
* 126040274: cadherin-1-like [K05689]
* 126043292: actin, cytoplasmic type 5 [K05692]
* ACTG1 (126043469): actin, cytoplasmic 2 [K05692]
* ACTB (126053368): actin, cytoplasmic 1 [K05692]
* ACTN4 (126035246): alpha-actinin-4 isoform X1 [K05699]
* ACTN1 (126049249): alpha-actinin-1 isoform X1 [K05699]
* VCL (126042722): vinculin isoform X1 [K05700]
* SRC (126045295): proto-oncogene tyrosine-protein kinase Src isoform X1 [K05704; EC 2.7.10.2]
* FN1 (126039181): fibronectin isoform X1 [K05717]
* 126036652: LOW QUALITY PROTEIN: integrin alpha-L-like [K05718]
* ITGB1 (126037838): integrin beta-1 [K05719]
* PTK2 (126046742): focal adhesion kinase 1 isoform X1 [K05725; EC 2.7.10.2]
* ARHGEF6 (126050254): Rho guanine nucleotide exchange factor 6 [K05729]
* PXN (126040216): paxillin isoform X1 [K05760]
* COL1A2 (126037805): collagen alpha-2(I) chain [K06236]
* COL1A1 (126038404): collagen alpha-1(I) chain isoform X1 [K06236]
* COL4A3 (126039543): collagen alpha-3(IV) chain [K06237]
* COL4A4 (126039545): collagen alpha-4(IV) chain [K06237]
* COL4A6 (126050025): collagen alpha-6(IV) chain isoform X1 [K06237]
* COL4A5 (126050219): collagen alpha-5(IV) chain isoform X1 [K06237]
* COL4A2 (126052837): collagen alpha-2(IV) chain [K06237]
* COL4A1 (126052838): collagen alpha-1(IV) chain isoform X1 [K06237]
* COL6A3 (126039571): collagen alpha-3(VI) chain isoform X1 [K06238]
* COL6A2 (126041021): collagen alpha-2(VI) chain isoform X1 [K06238]
* COL6A1 (126041114): collagen alpha-1(VI) chain [K06238]
* LAMA5 (126045352): laminin subunit alpha-5 [K06240]
* LAMA3 (126050031): laminin subunit alpha-3 [K06240]
* LAMA4 (126046047): laminin subunit alpha-4 [K06241]
* 126049704: laminin subunit beta-2-like isoform X1 [K06243]
* 126049705: laminin subunit beta-2-like [K06243]
* LAMB3 (126052347): LOW QUALITY PROTEIN: laminin subunit beta-3 [K06244]
* LAMB4 (126044345): laminin subunit beta-4 [K06245]
* LAMC2 (126041781): laminin subunit gamma-2 [K06246]
* LAMC3 (126052305): LOW QUALITY PROTEIN: laminin subunit gamma-3 [K06247]
* CHAD (126043534): chondroadherin [K06248]
* RELN (126044445): reelin isoform X1 [K06249; EC 3.4.21.-]
* SPP1 (126044735): osteopontin [K06250]
* VTN (126039917): vitronectin [K06251]
* TNXB (126034836): tenascin-X [K06252]
* TNN (126042011): tenascin-N isoform X1 [K06252]
* TNR (126042074): tenascin-R isoform X1 [K06252]
* TNC (126052177): tenascin isoform X1 [K06252]
* IBSP (126044734): bone sialoprotein 2 isoform X1 [K06253]
* 126035546: LOW QUALITY PROTEIN: talin-1-like [K06271]
* TLN1 (126035714): talin-1 [K06271]
* TLN2 (126043948): talin-2 [K06271]
* ILK (126048323): integrin-linked protein kinase isoform X1 [K06272; EC 2.7.11.1]
* PARVA (126046922): alpha-parvin isoform X1 [K06275]
* PARVB (126047600): beta-parvin isoform X1 [K06275]
* PARVG (126047601): gamma-parvin [K06275]
* ITGB2 (126041106): integrin beta-2 [K06464]
* ITGA2B (126038523): integrin alpha-IIb isoform X1 [K06476]
* ITGA1 (126036436): integrin alpha-1 isoform X1 [K06480]
* ITGA2 (126036435): integrin alpha-2 [K06481]
* ITGA3 (126038746): integrin alpha-3 [K06482]
* ITGA4 (126037975): LOW QUALITY PROTEIN: integrin alpha-4 [K06483]
* ITGA5 (126046661): LOW QUALITY PROTEIN: integrin alpha-5 [K06484]
* ITGA6 (126043531): integrin alpha-6 isoform X1 [K06485]
* ITGAV (126042812): integrin alpha-V [K06487]
* ITGB3 (126038651): integrin beta-3 [K06493]
* ITGAE (126039606): integrin alpha E [K06524]
* ITGB4 (126043891): integrin beta-4 isoform X1 [K06525]
* ITGA7 (126046431): integrin alpha-7 isoform X1 [K06583]
* ITGA8 (126037757): integrin alpha-8 isoform X1 [K06584]
* ITGA9 (126045681): integrin alpha-9 [K06585]
* ITGA10 (126040337): integrin alpha-10 isoform X1 [K06586]
* ITGA11 (126044108): integrin alpha-11 isoform X1 [K06587]
* ITGB5 (126042678): integrin beta-5 [K06588]
* ITGB6 (126038000): integrin beta-6 isoform X1 [K06589]
* ITGB7 (126037350): LOW QUALITY PROTEIN: integrin beta-7 [K06590]
* ITGB8 (126037840): integrin beta-8 isoform X1 [K06591]
* MADCAM1 (126041752): mucosal addressin cell adhesion molecule 1 [K06779]
* NPNT (126044986): nephronectin [K06824]
* FBN1 (126043698): fibrillin 1 [K06825]
* MTOR (126041484): serine/threonine-protein kinase mTOR isoform X1 [K07203; EC 2.7.11.1]
* RAC2 (126047710): ras-related C3 botulinum toxin substrate 2 [K07860]
* RAC3 (126044128): ras-related C3 botulinum toxin substrate 3 [K07861]
* COL9A3 (126045374): collagen alpha-3(IX) chain isoform X1 [K08131]
* COL9A1 (126046142): collagen alpha-1(IX) chain isoform X1 [K08131]
* COL9A2 (126047092): collagen alpha-2(IX) chain [K08131]
* CCND2 (126047911): G1/S-specific cyclin-D2 [K10151]
* CCND3 (126052028): G1/S-specific cyclin-D3 isoform X1 [K10152]
* TGFB1 (126036615): transforming growth factor beta-1 proprotein isoform X1 [K13375]
* THBS1 (126049295): thrombospondin-1 [K16857]
* PGF (126049447): placenta growth factor isoform X1 [K16859]
* FERMT1 (126038533): kindlin 1 [K17082]
* FERMT2 (126050541): kindlin 2 [K17083]
* PDGFB (126047905): platelet-derived growth factor subunit B [K17386]
* COL2A1 (126046476): collagen alpha-1(II) chain [K19719]
* FRAS1 (126044786): extracelluar matrix protein FRAS1 [K23379]
* FLNB (126049560): filamin-B isoform X1 [K27392]
